# Cellular respiration > oxidative phosphorylation > cytochrome c reductase complex > component QCR7

Organism: Zea mays
Source: MapMan bin assignment (PLAZA 5.0)

Genes assigned to this bin (3):
- LOC100383274 (uncharacterized LOC100383274)
- LOC100384355 (ubiquinol-cytochrome c reductase complex protein)
- LOC103649017 (cytochrome b-c1 complex subunit 7)

Identifier: 2.4.3.6
Parent bin: Cellular respiration > oxidative phosphorylation > cytochrome c reductase complex
